Organism: Propionibacterium acidifaciens F0233. Proteins placed by automatic annotation (unreviewed entries).

Member: UDP-N-acetylglucosamine diphosphorylase (EC 2.7.7.23); glucosamine-1-phosphate N-acetyltransferase (EC 2.3.1.157). Genes: glmU (HMPREF0682_1178, U2QYZ2)
  N-acetyl-alpha-D-glucosamine 1-phosphate + UTP + H(+) = UDP-N-acetyl-alpha-D-glucosamine + diphosphate [RHEA:13509]
  alpha-D-glucosamine 1-phosphate + acetyl-CoA = N-acetyl-alpha-D-glucosamine 1-phosphate + CoA + H(+) [RHEA:13725]

Pathway: LPS lipid A biosynthesis (bacterial outer membrane biogenesis) in Propionibacterium acidifaciens F0233.
